D-alanine biosynthesis in Psychrobacter fozii

Class: Amino-acid biosynthesis. Proteins placed by automatic annotation (unreviewed entries).

Sub-pathway: D-alanine from L-alanine
Step 1 of 1: alanine racemase (EC 5.1.1.1). Genes: DFP82_108101 (A0A2V4UP23)
  L-alanine = D-alanine [RHEA:20249]
